MapMan bin: Cytoskeleton organisation > microfilament network > myosin microfilament-based motor protein activities > class VIII myosin
Species: Elaeis guineensis
Database: MapMan bin assignment (PLAZA 5.0)
Identifier: 20.2.4.2
Parent bin: Cytoskeleton organisation > microfilament network > myosin microfilament-based motor protein activities

Genes assigned to this bin (5):
p5.00_sc00056_p0041, p5.00_sc00103_p0083, p5.00_sc00154_p0038, p5.00_sc00163_p0019, p5.00_sc00259_p0007
